Organism: Eoetvoesiella caeni. Proteins placed by automatic annotation (unreviewed entries).

Sub-pathway: protoheme from protoporphyrin-IX
Step 1 of 1: protoporphyrin ferrochelatase (EC 4.98.1.1); coproporphyrin ferrochelatase (EC 4.99.1.9). Genes: hemH (DFR37_11159, A0A366H429)
  heme b + 2 H(+) = protoporphyrin IX + Fe(2+) [RHEA:22584]
  Fe-coproporphyrin III + 2 H(+) = coproporphyrin III + Fe(2+) [RHEA:49572]

Not placed at a step:
Other members. Genes: DFR37_103341 (A0A366HES4)

Pathway: protoheme biosynthesis (porphyrin-containing compound metabolism) in Eoetvoesiella caeni.
